Pathway: RNA polymerase - Thiomicrorhabdus sediminis
KEGG pathway thig03020
Organism: Thiomicrorhabdus sediminis (Prokaryotes > Bacteria > other Gammaproteobacteria > Thiomicrorhabdus)
Genes are placed on KEGG's reference pathway by orthology. The organism may not use every step.
Class: Genetic Information Processing > Transcription

Genes
  rpoB (FE785_01530): DNA-directed RNA polymerase subunit beta [K03043; EC 2.7.7.6]
  rpoC (FE785_01535): DNA-directed RNA polymerase subunit beta' [K03046; EC 2.7.7.6]
  rpoA (FE785_01685): DNA-directed RNA polymerase subunit alpha [K03040; EC 2.7.7.6]
  rpoZ (FE785_10525): DNA-directed RNA polymerase subunit omega [K03060; EC 2.7.7.6]
